# Ccl27
Organism: Rattus norvegicus

Receptors in cell-cell communication lists:
1. Ccr10: listed by ConnectomeDB2025; inferred from the human pair; PMID 10725696, 10725697, 11821900